RNA polymerase - Sulfitobacter alexandrii
KEGG pathway suam03020
Organism: Sulfitobacter alexandrii (Prokaryotes > Bacteria > Alphaproteobacteria > Sulfitobacter)
The steps and any description are KEGG's general ones. This genome's genes are matched to them by orthology.
Class: Genetic Information Processing > Transcription

[Genes]
  BOO69_01925: DNA-directed RNA polymerase subunit beta [K03043; EC 2.7.7.6]
  BOO69_01930: DNA-directed RNA polymerase subunit beta' [K03046; EC 2.7.7.6]
  BOO69_02120: DNA-directed RNA polymerase subunit alpha [K03040; EC 2.7.7.6]
  BOO69_01660: DNA-directed RNA polymerase subunit omega [K03060; EC 2.7.7.6]
